MapMan bin: RNA processing > pre-mRNA splicing > spliceosome-associated non-snRNP MOS4-associated complex (MAC) > associated components > component SYF1/MAC9
Species: Cenchrus purpureus
Database: MapMan bin assignment (PLAZA 5.0)
Identifier: 16.2.5.2.5
Parent bin: RNA processing > pre-mRNA splicing > spliceosome-associated non-snRNP MOS4-associated complex (MAC) > associated components

Genes assigned to this bin (6):
GWHGAORA006091 GWHGAORA006114 GWHGAORA016683 GWHGAORA016691 GWHGAORA049761 GWHGAORA056538
